Abasic sugar-phosphate removal via the single-nucleotide replacement pathway

Organism: Dictyostelium discoideum
Source: Reactome R-DDI-73930; GO: base-excision repair (GO:0006284)

Inferred computationally, by protein orthology, from the curated human pathway; names of forms and residue numbers follow that pathway's proteins.

Part of: Resolution of AP sites via the single-nucleotide replacement pathway

Evidence (PubMed): 10583946

Steps in order:

1. Recruitment of POLB to the AP site
Inputs: POLB + APEX1:SSB(AP->5'-dRP)-dsDNA
Outputs: POLB:APEX1:SSB(AP->5'-dRP)-dsDNA
Location: nucleoplasm
Where:
  APEX1:SSB(AP->5'-dRP)-dsDNA = complex of APEX1 (apeA), Ghost homologue of SSB(AP->5'-dRP)-dsDNA
  POLB:APEX1:SSB(AP->5'-dRP)-dsDNA = complex of POLB, APEX1:SSB(AP->5'-dRP)-dsDNA
Evidence (PubMed): 9207062
Follows, from another pathway: APEX1 mediates endonucleolytic cleavage at the 5' side of the AP site (in Resolution of Abasic Sites (AP sites))
Followed by: step 2

2. Excision of the abasic sugar phosphate (5'dRP) residue at the single strand break
Inputs: POLB:APEX1:SSB(AP->5'-dRP)-dsDNA
Outputs: SUGP + APEX1 (apeA) + POLB:SSB-gap-dsDNA
Location: nucleoplasm
Enzyme or catalyst: POLB:APEX1:SSB(AP->5'-dRP)-dsDNA, DNA-(apurinic or apyrimidinic site) endonuclease activity (active unit: POLB) (EC 4.2.99.18)
Where:
  SUGP = phospho sugar
  POLB:SSB-gap-dsDNA = complex of POLB, Ghost homologue of SSB-gap-dsDNA
Evidence (PubMed): 9207062
Leads on, in another pathway, to: Recruitment of LIG3:XRCC1 complex to the site of repair by POLB (in Resolution of AP sites via the single-nucleotide replacement pathway)

Participating genes (2): apeA, polB